ADP-L-glycero-beta-D-manno-heptose biosynthesis in Marinicauda salina

Class: Nucleotide-sugar biosynthesis. Proteins placed by automatic annotation (unreviewed entries).

Sub-pathway: ADP-L-glycero-beta-D-manno-heptose from D-glycero-beta-D-manno-heptose 7-phosphate
Step 1 of 4: D-glycero-beta-D-manno-heptose-7-phosphate kinase (EC 2.7.1.167); D-glycero-beta-D-manno-heptose 1-phosphate adenylyltransferase (EC 2.7.7.70). Genes: rfaE2 (DDZ18_05515, A0A2U2BVK8)
  D-glycero-beta-D-manno-heptose 7-phosphate + ATP = D-glycero-beta-D-manno-heptose 1,7-bisphosphate + ADP + H(+) [RHEA:27473]
  D-glycero-beta-D-manno-heptose 1-phosphate + ATP + H(+) = ADP-D-glycero-beta-D-manno-heptose + diphosphate [RHEA:27465]
